Gluconeogenesis in Camelimonas lactis

Class: Carbohydrate biosynthesis. Proteins placed by automatic annotation (unreviewed entries).

Member: triose-phosphate isomerase (EC 5.3.1.1). Genes: tpiA (EV666_102160, A0A4R2GZ61)
  D-glyceraldehyde 3-phosphate = dihydroxyacetone phosphate [RHEA:18585]
Member: phosphoenolpyruvate carboxykinase (ATP) (EC 4.1.1.49). Genes: pckA (EV666_103217, A0A4R2GV52)
  oxaloacetate + ATP = phosphoenolpyruvate + ADP + CO2 [RHEA:18617]
